Pathway: Quorum sensing - Lysobacter auxotrophicus
KEGG pathway laux02024
Organism: Lysobacter auxotrophicus (Prokaryotes > Bacteria > other Gammaproteobacteria > Lysobacter)
The steps and any description are KEGG's general ones. This genome's genes are matched to them by orthology.
Class: Cellular Processes > Cellular community - prokaryotes

Interactions and regulation (reference wiring, genes placed by orthology):
  LA521A_20440 [ACSL] is linked to LA521A_20460 [rpfC] via cis-11-Methyl-2-dodecenoic acid.
  LA521A_20460 [rpfC] activates LA521A_20470 [rpfG] by phosphorylation.
  LA521A_20450 [rpfF] is linked to LA521A_20460 [rpfC] via cis-11-Methyl-2-dodecenoic acid.
  crp induces expression of LA521A_10220 [zur].

Genes:
  hfq (LA521A_10870): RNA chaperone Hfq [K03666]
  trpE (LA521A_06390): anthranilate synthase component I [K01657; EC 4.1.3.27]
  LA521A_06440: aminodeoxychorismate/anthranilate synthase component II [K01658; EC 4.1.3.27]
  LA521A_09750: 3-deoxy-7-phosphoheptulonate synthase class II [K01626; EC 2.5.1.54]
  trbJ (LA521A_05870): P-type conjugative transfer protein TrbJ [K20266]
  LA521A_04260: pectate lyase [K01728; EC 4.2.2.2]
  LA521A_20450: crotonase/enoyl-CoA hydratase family protein [K13816]
  LA521A_20440: long-chain fatty acid--CoA ligase [K01897; EC 6.2.1.3]
  LA521A_20460: ATP-binding protein [K10715; EC 2.7.13.3]
  LA521A_20470: two-component system response regulator [K13815]
  crp (LA521A_06510): cAMP-activated global transcriptional regulator CRP [K10914]
  LA521A_10220: transcriptional repressor [K09823]
  ribD (LA521A_07230): bifunctional diaminohydroxyphosphoribosylaminopyrimidine deaminase/5-amino-6-(5-phosphoribosylamino)uracil reductase RibD [K11752; EC 3.5.4.26, 1.1.1.193]
  LA521A_12490: efflux transporter outer membrane subunit [K18139]
  LA521A_16450: efflux transporter outer membrane subunit [K18139]
  LA521A_19060: efflux transporter outer membrane subunit [K18139]
  yidC (LA521A_37260): membrane protein insertase YidC [K03217]
  LA521A_09110: S8 family serine peptidase [K14645; EC 3.4.21.-]
  LA521A_09130: S8 family serine peptidase [K14645; EC 3.4.21.-]
  LA521A_12310: S8 family peptidase [K14645; EC 3.4.21.-]
  LA521A_18410: S8 family serine peptidase [K14645; EC 3.4.21.-]
  secE (LA521A_09350): preprotein translocase subunit SecE [K03073]
  secG (LA521A_13600): preprotein translocase subunit SecG [K03075]
  secY (LA521A_09680): preprotein translocase subunit SecY [K03076]
  yajC (LA521A_26410): preprotein translocase subunit YajC [K03210]
  secA (LA521A_07540): preprotein translocase subunit SecA [K03070; EC 7.4.2.8]
  ftsY (LA521A_26660): signal recognition particle-docking protein FtsY [K03110]
  secB (LA521A_36760): protein-export chaperone SecB [K03071]
  ffh (LA521A_12520): signal recognition particle protein [K03106; EC 3.6.5.4]
